Organism: Thiohalorhabdus denitrificans. Proteins placed by automatic annotation (unreviewed entries).

Sub-pathway: alpha-ribazole from 5,6-dimethylbenzimidazole
Step 1 of 2: nicotinate-nucleotide--dimethylbenzimidazole phosphoribosyltransferase (EC 2.4.2.21). Genes: cobT (SAMN05661077_0427, A0A0P9C329)
  5,6-dimethylbenzimidazole + nicotinate beta-D-ribonucleotide = alpha-ribazole 5'-phosphate + nicotinate + H(+) [RHEA:11196]

Pathway: alpha-ribazole biosynthesis (nucleoside biosynthesis) in Thiohalorhabdus denitrificans.
